DNA replication in Lentinus tigrinus ALCF2SS1-6

Class: Genetic information processing. Proteins placed by automatic annotation (unreviewed entries).

Member: ribonucleoside-diphosphate reductase (EC 1.17.4.1). Genes: L227DRAFT_464946 (A0A5C2RU18), L227DRAFT_589223 (A0A5C2RUA6), L227DRAFT_544710 (A0A5C2SF36), L227DRAFT_561083 (A0A5C2SMA2)
  a 2'-deoxyribonucleoside 5'-diphosphate + [thioredoxin]-disulfide + H2O = a ribonucleoside 5'-diphosphate + [thioredoxin]-dithiol [RHEA:23252]
